# Mycolic acid biosynthesis - Pseudogemmatithrix spongiicola
KEGG pathway pspc00074
Organism: Pseudogemmatithrix spongiicola (Prokaryotes > Bacteria > Gemmatimonadota > Pseudogemmatithrix)
Genes are placed on KEGG's reference pathway by orthology. The organism may not use every step.
Only part of this genome's gene assignments is listed here.
Class: Metabolism > Lipid metabolism

[Reactions]
- Malonyl-CoA + Acyl-carrier protein => Malonyl-[acyl-carrier protein]. Malonyl-CoA + Acyl-carrier protein <=> CoA + Malonyl-[acyl-carrier protein] (R01626, EC 2.3.1.39). Catalysed by [acyl-carrier-protein] S-malonyltransferase: fabD (Strain318_001484).
- Apo-[acyl-carrier protein] => Acyl-carrier protein. CoA + Apo-[acyl-carrier protein] <=> Adenosine 3',5'-bisphosphate + Acyl-carrier protein (R01625, EC 2.7.8.7). Catalysed by holo-[acyl-carrier protein] synthase: acpS (Strain318_000414).
